# Phytohormone action > signalling peptides > NCRP (non-cysteine-rich-peptide) category > IDL-peptide activity

Organism: Dioscorea dumetorum
Source: MapMan bin assignment (PLAZA 5.0)

Phytohormone action > signalling peptides > NCRP (non-cysteine-rich-peptide) category > IDL-peptide activity > IDA/IDL-precursor polypeptide (2):
- DDU739G0240
- DDU165G0035

Phytohormone action > signalling peptides > NCRP (non-cysteine-rich-peptide) category > IDL-peptide activity > IDA/IDL-peptide receptor (HAESA) (3):
- DDU314G0231
- DDU556G0359
- DDU801G0413

Identifier: 11.10.1.5
Parent bin: Phytohormone action > signalling peptides > NCRP (non-cysteine-rich-peptide) category
Child terms with annotated genes: Phytohormone action > signalling peptides > NCRP (non-cysteine-rich-peptide) category > IDL-peptide activity > IDA/IDL-precursor polypeptide (2); Phytohormone action > signalling peptides > NCRP (non-cysteine-rich-peptide) category > IDL-peptide activity > IDA/IDL-peptide receptor (HAESA) (3)
